A KEGG organism pathway
Organism: Reichenbachiella agarivorans (Prokaryotes > Bacteria > Bacteroidota > Reichenbachiella)
Genes are placed on KEGG's reference pathway by orthology. The organism may not use every step.

Reaction sequence 1
1) D-Galactose <=> alpha-D-Galactose (R10619, EC 5.1.3.3). Catalysed by aldose 1-epimerase: N6H18_11590.
2) alpha-D-Galactose => alpha-D-Galactose 1-phosphate. ATP + alpha-D-Galactose <=> ADP + alpha-D-Galactose 1-phosphate (R01092, EC 2.7.1.6). Catalysed by galactokinase: galK (N6H18_10050).
3) alpha-D-Galactose 1-phosphate + UDP-glucose <=> UDP-alpha-D-galactose + D-Glucose 1-phosphate. UDP-glucose + alpha-D-Galactose 1-phosphate <=> D-Glucose 1-phosphate + UDP-alpha-D-galactose (R00955, EC 2.7.7.12). Catalysed by UDPglucose--hexose-1-phosphate uridylyltransferase: N6H18_10060.
4) UDP-alpha-D-galactose <=> UDP-glucose. UDP-glucose <=> UDP-alpha-D-galactose (R00291, EC 5.1.3.2). Catalysed by UDP-glucose 4-epimerase: galE (N6H18_09350), galE (N6H18_10045).

Further reactions
D-Tagatose 6-phosphate <=> D-Tagatose 1,6-bisphosphate. D-Tagatose 6-phosphate + ATP <=> D-Tagatose 1,6-bisphosphate + ADP (R03236, EC 2.7.1.11). Catalysed by 6-phosphofructokinase 1: pfkA (N6H18_15615); ATP-dependent phosphofructokinase / diphosphate-dependent phosphofructokinase: N6H18_10075.
D-Tagatose 6-phosphate <=> D-Tagatose 1,6-bisphosphate. CTP + D-Tagatose 6-phosphate <=> CDP + D-Tagatose 1,6-bisphosphate (R03237, EC 2.7.1.11). Catalysed by 6-phosphofructokinase 1: pfkA.
D-Tagatose 6-phosphate <=> D-Tagatose 1,6-bisphosphate. UTP + D-Tagatose 6-phosphate <=> UDP + D-Tagatose 1,6-bisphosphate (R03238, EC 2.7.1.11). Catalysed by 6-phosphofructokinase 1: pfkA.
D-Tagatose 6-phosphate <=> D-Tagatose 1,6-bisphosphate. ITP + D-Tagatose 6-phosphate <=> IDP + D-Tagatose 1,6-bisphosphate (R03239, EC 2.7.1.11). Catalysed by 6-phosphofructokinase 1: pfkA.
Lactose => alpha-D-Glucose + D-Galactose. Lactose + H2O <=> alpha-D-Glucose + D-Galactose (R01678, EC 3.2.1.23). Catalysed by beta-galactosidase: N6H18_16720, N6H18_16975.
alpha-D-Glucose <=> alpha-D-Glucose 6-phosphate. ATP + alpha-D-Glucose <=> ADP + alpha-D-Glucose 6-phosphate (R01786, EC 2.7.1.2). Catalysed by glucokinase: N6H18_00230, N6H18_00715.
Galactan => D-Galactose. Galactan + H2O <=> D-Galactose + Galactan (R01105, EC 3.2.1.23). Catalysed by beta-galactosidase: N6H18_16720, N6H18_16975.
D-Glucose 1-phosphate <=> alpha-D-Glucose 6-phosphate (R00959, EC 5.4.2.2). Catalysed by phosphoglucomutase: N6H18_13595.
D-Galactosamine 6-phosphate => D-Tagatose 6-phosphate. D-Galactosamine 6-phosphate + H2O <=> D-Tagatose 6-phosphate + Ammonia (R08365, EC 3.5.99.-). Catalysed by D-galactosamine 6-phosphate deaminase/isomerase: N6H18_18060.

Name of this pathway: Galactose metabolism - Reichenbachiella agarivorans
KEGG pathway rek00052
Class: Metabolism > Carbohydrate metabolism

Modules complete in this genome
Galactose degradation, Leloir pathway, galactose => alpha-D-glucose-1P (M00632)
UDP-Gal biosynthesis, Gal => UDP-Gal (M00554)
